Carbohydrates and related molecules in Marinobacter salarius R9SW1
Subsystem of EMBL GEMs Marinobacter salarius R9SW1, a genome-scale metabolic model of Marinobacter salarius R9SW1. It holds 6 reactions and 3 genes.
The model file names no subsystems; reactions are grouped by the subsystem or pathway that their identifiers have in BiGG, VMH, KEGG or MetaCyc, so a group may be only a fragment of its pathway.

1. Alpha amylase, EC 3.2.1.1
   Starch => Dextrin  (extracellular space)
   Genes: WP_041336443.1

2. Aldehyde dehydrogenase  propanal  NAD
   H2O + NAD+ + Propanal => 2 H+ + NADH + Propionate (n-C3:0)  (cytosol)
   Genes: WP_011784148.1

3. Aldehyde dehydrogenase  aminoacetaldehyde  NAD
   H2O + NAD+ + Aminoacetaldehyde => Glycine + H+ + NADH  (cytosol)
   Genes: WP_011784148.1

4. Aldehyde dehydrogenase  hexanal  NAD, EC 1.2.1.3, 1.2.1.36, 1.2.1.48
   H2O + NAD+ + Hexanal => 2 H+ + Hexanoate (n-C6:0) + NADH  (cytosol)
   Genes: WP_011784148.1

5. Glyoxalate carboligase, EC 4.1.1.47
   2 Glyoxylate + H+ => CO2 + 2 Hydroxy 3 oxopropanoate  (cytosol)

6. 2 hydroxy 3 oxopropionate reductase  NAD, EC 1.1.1, 1.1.1.60
   (R)-Glycerate + NAD+ <=> H+ + NADH + 2 Hydroxy 3 oxopropanoate  (cytosol)
   Genes: WP_041333213.1